Tetrahydrobiopterin biosynthesis in Sylvietta virens

Class: Cofactor biosynthesis. Proteins placed by automatic annotation (unreviewed entries).

Other members. Genes: Pts (SYLVIR_R13557, A0A7L0L5B5)
